L-isoleucine biosynthesis in Paludibacter jiangxiensis

Class: Amino-acid biosynthesis. Proteins placed by automatic annotation (unreviewed entries).

Sub-pathway: L-isoleucine from 2-oxobutanoate
Step 1 of 4: acetolactate synthase (EC 2.2.1.6). Genes: PJIAN_1536 (A0A161LDE8), PJIAN_1535 (A0A161LI22)
  2 pyruvate + H(+) = (2S)-2-acetolactate + CO2 [RHEA:25249]
Step 3 of 4: dihydroxy-acid dehydratase (EC 4.2.1.9). Genes: ilvD (PJIAN_1538, A0A170YP00)
  (2R)-2,3-dihydroxy-3-methylbutanoate = 3-methyl-2-oxobutanoate + H2O [RHEA:24809]
  (2R,3R)-2,3-dihydroxy-3-methylpentanoate = (S)-3-methyl-2-oxopentanoate + H2O [RHEA:27694]
Step 4 of 4: branched-chain-amino-acid transaminase (EC 2.6.1.42). Genes: PJIAN_4457 (A0A161L956)
  L-valine + 2-oxoglutarate = 3-methyl-2-oxobutanoate + L-glutamate [RHEA:24813]
  L-leucine + 2-oxoglutarate = 4-methyl-2-oxopentanoate + L-glutamate [RHEA:18321]
  L-isoleucine + 2-oxoglutarate = (S)-3-methyl-2-oxopentanoate + L-glutamate [RHEA:24801]

Not placed at a step:
Other members. Genes: PJIAN_1438 (A0A170YJ96)
